Spermidine biosynthesis in Thetidibacter halocola

Class: Amine and polyamine biosynthesis. Proteins placed by automatic annotation (unreviewed entries).

Sub-pathway: spermidine from putrescine
Step 1 of 1: spermidine synthase (EC 2.5.1.16). Genes: speE (KB874_02335, A0A8J8B8A2), speE (KB874_21190, A0A8J8BAI3)
  S-adenosyl 3-(methylsulfanyl)propylamine + putrescine = S-methyl-5'-thioadenosine + spermidine + H(+) [RHEA:12721]
